Organism: Solanum tuberosum
Source: MapMan bin assignment (PLAZA 5.0)

Genes assigned to this bin (6):
- ATG8CL
- PGSC0003DMG400005198
- LOC102597736 (autophagy-related protein 8C-like)
- LOC102587786 (autophagy-related protein 8C-like)
- LOC102602207 (autophagy-related protein 8f)
- LOC102603200 (autophagy-related protein 8f)

MapMan bin: Protein homeostasis > autophagy > phagophore expansion > ATG8-phosphatidylethanolamine conjugation system > ubiquitin-fold protein (ATG8)
Identifier: 19.3.3.4.1
Parent bin: Protein homeostasis > autophagy > phagophore expansion > ATG8-phosphatidylethanolamine conjugation system
